MapMan bin: Cell wall organisation > lignin > monolignol conjugation and polymerization > lignin laccase
Species: Erigeron canadensis
Database: MapMan bin assignment (PLAZA 5.0)
Identifier: 21.6.2.2
Parent bin: Cell wall organisation > lignin > monolignol conjugation and polymerization

Genes assigned to this bin (8):
- ECA247G1203
- ECA236G0354
- ECA247G4041
- ECA247G1097
- ECA233G0062
- ECA236G4716
- ECA233G5011
- ECA233G4809
